Inorganic Ion Transport and Metabolism in Salinibacillus kushneri CGMCC 1 3566
Subsystem of EMBL GEMs Salinibacillus kushneri CGMCC 1 3566, a genome-scale metabolic model of Salinibacillus kushneri CGMCC 1 3566. It holds 23 reactions and 7 genes.
The model file names no subsystems; reactions are grouped by the subsystem or pathway that their identifiers have in BiGG, VMH, KEGG or MetaCyc, so a group may be only a fragment of its pathway.

1. Cadmium (+2) transport in via permease (no H+)
   Cadmium [periplasm] → Cadmium [cytosol]
   Genes: WP_093137185.1

2. Chloride transport out via proton antiport (2:1) (periplasm)
   H+ [cytosol] + 2 Chloride [periplasm] → 2 Chloride [cytosol] + H+ [periplasm]

3. Copper transport in via permease (no H+)
   Cu2+ [periplasm] → Cu2+ [cytosol]
   Genes: WP_093137185.1

4. FMNH2-dependent monooxygenase, EC 1.14.14.5
   Reduced FMN + Isethionic acid + O2 → FMN + Glycolaldehyde + H+ + H2O + Sulfite  (cytosol)
   Genes: WP_093137193.1

5. FMNH2-dependent monooxygenase (methanesulfonate), EC 1.14.14.5
   Reduced FMN + Methanesulfonate + O2 → Formaldehyde + FMN + H+ + H2O + Sulfite  (cytosol)
   Genes: WP_093137193.1

6. FMNH2-dependent monooxygenase (ethanesulfonate)
   Ethanesulfonate + Reduced FMN + O2 → Acetaldehyde + FMN + H+ + H2O + Sulfite  (cytosol)
   Genes: WP_093137193.1

7. FMNH2-dependent monooxygenase (butanesulfonate), EC 1.14.14.5
   Butanesulfonate + Reduced FMN + O2 → Butanal + FMN + H+ + H2O + Sulfite  (cytosol)
   Genes: WP_093137193.1

8. FMNH2-dependent monooxygenase (sulfoacetate)
   Reduced FMN + O2 + Sulfoacetate → FMN + Glyoxylate + H+ + H2O + Sulfite  (cytosol)
   Genes: WP_093137193.1

9. Iron (II) transport via ABC system (periplasm)
   ATP [cytosol] + H2O [cytosol] + Fe2+ [periplasm] → ADP [cytosol] + Fe2+ [cytosol] + H+ [cytosol] + Phosphate [cytosol]
   Genes: WP_093135422.1

10. Iron (+2) transport in via permease (no H+)
   Fe2+ [periplasm] → Fe2+ [cytosol]
   Genes: WP_093137185.1

11. Fe-enterobactin transport via ABC system (periplasm), EC 3.6.3.34
   ATP [cytosol] + H2O [cytosol] + Fe-enterobactin [periplasm] → ADP [cytosol] + Fe-enterobactin [cytosol] + H+ [cytosol] + Phosphate [cytosol]

12. Fe-enterobactin reduction (Fe(III)-unloading)
   2 Fe-enterobactin + Reduced FMN → 2 Enterochelin + 2 Fe2+ + FMN + 2 H+  (cytosol)

13. Enterochelin transport (secretion periplasm)
   Enterochelin [periplasm] + H+ [periplasm] → H+ [cytosol] + Enterochelin [extracellular space]

14. Potassium transport out via proton antiport (periplasm)
   Potassium [cytosol] + H+ [periplasm] → H+ [cytosol] + Potassium [periplasm]
   Genes: WP_093137109.1

15. Magnesium (Mg+2) ABC transporter (ubtake, periplasm), EC 3.6.3.2
   ATP [cytosol] + H2O [cytosol] + Magnesium [periplasm] → ADP [cytosol] + H+ [cytosol] + Magnesium [cytosol] + Phosphate [cytosol]
   Genes: WP_093137373.1

16. Manganese transport in via permease (no H+)
   Mn2+ [periplasm] → Mn2+ [cytosol]
   Genes: WP_093137185.1

17. Molybdate transport via ABC system (periplasm), EC 3.6.3.29
   ATP [cytosol] + H2O [cytosol] + Molybdate [periplasm] → ADP [cytosol] + H+ [cytosol] + Molybdate [cytosol] + Phosphate [cytosol]

18. Sodium transport out via proton antiport (cytoplasm to periplasm)
   Sodium [cytosol] + H+ [periplasm] → H+ [cytosol] + Sodium [periplasm]
   Genes: WP_093132786.1 or WP_093132800.1 or WP_093137109.1

19. Ammonia reversible transport (periplasm)
   Ammonium [periplasm] ⇌ Ammonium [cytosol]
   Genes: none (spontaneous)

20. Sulfate transport via ABC system (periplasm), EC 3.6.3.25
   ATP [cytosol] + H2O [cytosol] + Sulfate [periplasm] → ADP [cytosol] + H+ [cytosol] + Phosphate [cytosol] + Sulfate [cytosol]

21. Zinc transport in via permease (no H+)
   Zinc [periplasm] → Zinc [cytosol]
   Genes: WP_093137185.1

22. Cobalt (Co+2) transport out via proton antiport (periplasm)
   Co2+ [cytosol] + H+ [periplasm] → H+ [cytosol] + Co2+ [periplasm]

23. Cobalt transport in via permease (no H+)
   Co2+ [periplasm] → Co2+ [cytosol]
   Genes: WP_093137185.1